A KEGG organism pathway
Organism: Staphylococcus carnosus subsp. carnosus (Prokaryotes > Bacteria > Bacilli > Staphylococcus)
Derived from the reference map by orthology, which does not show that the pathway is active here.

[Genes]
- SCA_2201: putative preprotein translocase secY subunit [K03076]
- secY (SCA_1715): preprotein translocase SecY subunit [K03076]
- secE (SCA_0191): (P36253) Preprotein translocase secE subunit,InterPro: Protein secE/sec61-gamma protein; Hypothetical protein; Sca_0191 [K03073]
- secG (SCA_0430): putative preprotein translocase subunit SecG [K03075]
- secDF (SCA_1248): putative protein-export membrane protein SecDF [K12257]
- SCA_1249: conserved hypothetical protein [K03210]
- SCA_1592: conserved hypothetical protein [K03217]
- SCA_2248: putative lipoprotein precursor [K03217]
- SCA_2197: putative preprotein translocase subunit SecA [K03070; EC 7.4.2.8]
- secA (SCA_0401): preprotein translocase secA subunit [K03070; EC 7.4.2.8]
- ffh' (SCA_0860): truncated signal recognition particle homolog (fragment 1) [K03106; EC 3.6.5.4]
- ffh'' (SCA_0861): truncated signal recognition particle homolog (fragment 2) [K03106; EC 3.6.5.4]
- ftsY (SCA_0858): putative cell division protein FtsY [K03110]
- tatA (SCA_2211A): putative sec-independent protein translocase [K03116]
- tatC (SCA_2212): putative sec-independant protein translocase [K03118]
- sipA (SCA_0572): type-I signal peptidase [K03100; EC 3.4.21.89]
- sipB (SCA_0573): type-1 signal peptidase 1B [K03100; EC 3.4.21.89]
- lsp (SCA_0810): lipoprotein signal peptidase (signal peptidase II) [K03101; EC 3.4.23.36]

This pathway is Protein export - Staphylococcus carnosus subsp. carnosus.
KEGG pathway sca03060
Class: Genetic Information Processing > Folding, sorting and degradation
